Acetyl-CoA biosynthesis in Bipolaris victoriae FI3

Class: Metabolic intermediate biosynthesis. Proteins placed by automatic annotation (unreviewed entries).

Sub-pathway: acetyl-CoA from acetate
Step 1 of 2: acetate kinase (EC 2.7.2.1). Genes: COCVIDRAFT_19967 (W7E587)
  acetate + ATP = acetyl phosphate + ADP [RHEA:11352]
